Organism: Arabidopsis thaliana
Source: MapMan bin assignment (MapMan store resource 532)

Component EAF1 (2):
- AT3G24870 (Helicase/SANT-associated, DNA binding protein)
- AT3G24880 (Helicase/SANT-associated, DNA binding protein)

Component TRA1 (2):
- AT2G17930 (Phosphatidylinositol 3- and 4-kinase family protein with FAT domain-containing protein)
- AT4G36080 (phosphotransferases/inositol or phosphatidylinositol kinase)

MapMan bin: Chromatin organisation > post-translational histone modification > histone acetylation > NuA4 histone acetyltransferase complex > assembly platform
Identifier: 12.3.2.1.2
Parent bin: Chromatin organisation > post-translational histone modification > histone acetylation > NuA4 histone acetyltransferase complex
Child terms with annotated genes: Chromatin organisation > post-translational histone modification > histone acetylation > NuA4 histone acetyltransferase complex > assembly platform > platform component EAF1 (2); Chromatin organisation > post-translational histone modification > histone acetylation > NuA4 histone acetyltransferase complex > assembly platform > assembly platform component TRA1 (2)
